Carbohydrate-active enzymes of one genome, by CAZy family (locus or protein name [GenBank protein]).
Glycoside Hydrolases (GH) in 14 proteins; GlycosylTransferases (GT) in 39 proteins; Carbohydrate Esterases (CE) in 3 proteins; Carbohydrate-Binding Modules (CBM) in 7 proteins

GH2 (1): ACQP33_04885 [XTM00814.1]
GH3 (1): ACQP33_05710 (NagZ) [XTL98992.1]
GH20 (1): ACQP33_05610 [XTL98974.1]
GH23 (4): ACQP33_05120 [XTL98879.1]; ACQP33_07020 (MltF) [XTL99230.1]; ACQP33_08255 (MltC) [XTL99454.1]; ACQP33_03290 [XTM00518.1]
GH32 (1): ACQP33_10710 [XTL99888.1]
GH77 (1): ACQP33_06325 (MalQ) [XTL99106.1]
GH102 (1): ACQP33_03995 (MltA) [XTM00648.1]
GH103 (1): ACQP33_03090 [XTM00481.1]
GT2 (10): ACQP33_05285 [XTL98911.1]; ACQP33_10170 (PgaC) [XTL99789.1]; ACQP33_07865 [XTL99383.1]; ACQP33_09100 [XTL99611.1]; ACQP33_00265 [XTL99951.1]; ACQP33_07585 [XTL99332.1]; ACQP33_02210 [XTM00320.1]; ACQP33_07575 [XTL99330.1]; ACQP33_05280 [XTL98910.1]; ACQP33_07595 [XTL99334.1]
GT4 (1): ACQP33_08830 [XTL99560.1]
GT5 (1): ACQP33_01855 (GlgA) [XTM00251.1]
GT9 (5): ACQP33_07285 (RfaC) [XTL99273.1]; ACQP33_07290 (WaaF) [XTL99274.1]; ACQP33_00970 [XTM00086.1]; ACQP33_04810 [XTM00800.1]; ACQP33_02220 [XTM00322.1]
GT19 (1): ACQP33_00035 (LpxB) [XTL99906.1]
GT25 (2): ACQP33_04815 [XTM00801.1]; ACQP33_05295 [XTL98913.1]
GT26 (1): ACQP33_09285 (WecG) [XTL99642.1]
GT28 (1): ACQP33_00090 (MurG) [XTL99917.1]
GT30 (1): ACQP33_05810 (WaaA) [XTL99011.1]
GT32 (1): ACQP33_09865 [XTL99734.1]
GT35 (2): ACQP33_01860 [XTM00252.1]; ACQP33_06285 (GlgP) [XTL99098.1]
GT41 (1): ACQP33_08825 [XTL99559.1]
GT51 (3): ACQP33_07785 (MrcB) [XTL99369.1]; ACQP33_02510 (MtgA) [XTM00379.1]; ACQP33_01015 [XTM00095.1]
GT56 (1): ACQP33_09275 [XTL99640.1]
GT107+GT107 (1): ACQP33_08505 [XTL99501.1]
GT111 (1): ACQP33_07570 [XTL99329.1]
GT119 (2): ACQP33_00085 (FtsW) [XTL99916.1]; ACQP33_09010 (RodA) [XTL99593.1]
GT120 (1): ACQP33_09280 (WzyE) [XTL99641.1]
GT121 (1): ACQP33_05805 [XTL99010.1]
GT129 (1): ACQP33_05290 [XTL98912.1]
GTnc (1): ACQP33_04820 [XTM00802.1]
CE4+GH153 (1): ACQP33_10165 (PgaB) [XTL99788.1]
CE9 (1): ACQP33_08120 (NagA) [XTL99434.1]
CE11 (1): ACQP33_00120 (LpxC) [XTL99923.1]
CBM13 (1): ACQP33_10290 [XTL99812.1]
CBM48+GH13 (2): ACQP33_01840 (GlgB) [XTM00248.1]; ACQP33_01845 (GlgX) [XTM00249.1]
CBM50 (4): ACQP33_10210 (NlpD) [XTL99797.1]; ACQP33_09550 (LysM) [XTL99680.1]; ACQP33_10200 [XTL99795.1]; ACQP33_05830 [XTL99015.1]

The entry described above is Actinobacillus pleuropneumoniae 17-013.